Other Amino Acid Metabolism in Sphingomonas phyllosphaerae FA2
Subsystem of EMBL GEMs Sphingomonas phyllosphaerae FA2, a genome-scale metabolic model of Sphingomonas phyllosphaerae FA2. It holds 3 reactions and 4 genes.
The model file names no subsystems; reactions are grouped by the subsystem or pathway that their identifiers have in BiGG, VMH, KEGG or MetaCyc, so a group may be only a fragment of its pathway.

- Choline + Nicotinamide adenine dinucleotide -> Betaine aldehyde + H+ + Nicotinamide adenine dinucleotide - reduced in the cytosol. Choline dehydrogenase (EC 1.1.1.1), encoded by WP_028967647.1.
- D-Alanine + H2O + O2 -> Hydrogen peroxide + Ammonium + Pyruvate in the cytosol. D amino acid oxidase (EC 1.4.3.3), encoded by WP_028966242.1.
- L-Alanine + Reduced glutathione -> Cys-Gly + 5 L Glutamyl L alanine in the cytosol. G glutamyltransferase (EC 2.3.2.2), encoded by WP_028966302.1 and WP_051273018.1.